Lipopolysaccharide biosynthesis in Ancylomarina longa

Class: Bacterial outer membrane biogenesis. Proteins placed by automatic annotation (unreviewed entries).

Member: 3-deoxy-8-phosphooctulonate synthase (EC 2.5.1.55). Genes: kdsA (DLK05_02360, A0A434AYJ6)
  D-arabinose 5-phosphate + phosphoenolpyruvate + H2O = 3-deoxy-alpha-D-manno-2-octulosonate-8-phosphate + phosphate [RHEA:14053]
